Organism: Pelobium manganitolerans. Proteins placed by automatic annotation (unreviewed entries).

Member: mannonate dehydratase (EC 4.2.1.8). Genes: uxuA (BCY91_09405, A0A419S3P6), uxuA (BCY91_02940, A0A419S7B4)
  D-mannonate = 2-dehydro-3-deoxy-D-gluconate + H2O [RHEA:20097]
Member: glucuronate isomerase (EC 5.3.1.12). Genes: uxaC (BCY91_14500, A0A419SA15)
  aldehydo-D-galacturonate = keto-D-tagaturonate [RHEA:27702]
  D-glucuronate = D-fructuronate [RHEA:13049]

Pathway: pentose and glucuronate interconversion (carbohydrate metabolism) in Pelobium manganitolerans.
